357240.5 (emmamglass/ProbioticsAndWomensHealth): Valine, leucine and isoleucine biosynthesis
Organism: Franconibacter helveticus
18 reactions and 16 genes.
The model file names no subsystems; reactions are grouped by the subsystem or pathway that their identifiers have in BiGG, VMH, KEGG or MetaCyc, so a group may be only a fragment of its pathway.
Identifiers like sfl:SF3843 are KEGG genes, often of other species, which seem to stand in for this genome's matching genes.

1. (S)-2-acetolactate pyruvate-lyase (carboxylating), EC 2.2.1.6, 4.1.3.18
   2 Pyruvate + H+ => CO2 + (2S)-2-hydroxy-2-methyl-3-oxobutanoate  (cytosol)
   Genes: sfl:SF3843 or rub:GBA63_11955 or ecm:EcSMS35_0084 or esa:ESA_03787 or cmw:AFK63_15050

2. (R)-2,3-Dihydroxy-3-methylbutanoate:NADP+ oxidoreductase (isomerizing), EC 1.1.1.86
   NADPH + H+ + (2S)-2-hydroxy-2-methyl-3-oxobutanoate <=> NADP + (2R)-2,3-dihydroxy-3-methylbutanoate  (cytosol)
   Genes: ccon:AFK62_01235

3. (R)-2,3-Dihydroxy-3-methylbutanoate hydro-lyase, EC 4.2.1.9
   (2R)-2,3-dihydroxy-3-methylbutanoate => H2O + 3-Methyl-2-oxobutanoate  (cytosol)
   Genes: csk:ES15_3709

4. Valine--Pyruvate Aminotransferase, EC 2.6.1.66
   L-Valine + Pyruvate <=> 3-Methyl-2-oxobutanoate + L-Alanine  (cytosol)
   Genes: lhk:LHK_02491 or esa:ESA_00929 or kmi:VW41_23370

5. 2-Isopropylmalate Synthase, EC 2.3.3.13, 4.1.3.12
   H2O + Acetyl-CoA + 3-Methyl-2-oxobutanoate => CoA + H+ + 2-Isopropylmalate  (cytosol)
   Genes: ree:electrica_01034 or csi:P262_04809

6. Isopropylmalate Isomerase, EC 4.2.1.33
   2-Isopropylmalate <=> H2O + 2-Isopropylmaleate  (cytosol)
   Genes: esa:ESA_03267 or ebg:FAI37_03060

7. Isopropylmalate Isomerase, EC 4.2.1.33
   3-Isopropylmalate <=> 2-Isopropylmaleate + H2O  (cytosol)
   Genes: esa:ESA_03267 or ebg:FAI37_03060

8. (S)-2-Acetolactate methylmutase, EC 1.1.1.86, 5.4.99.3
   (2S)-2-hydroxy-2-methyl-3-oxobutanoate <=> 2-Oxo-3-hydroxyisovalerate  (cytosol)
   Genes: ccon:AFK62_01235

9. (R)-2,3-Dihydroxy-3-methylbutanoate:NADP+ oxidoreductase, EC 1.1.1.86
   NADP + 2,3-Dihydroxy-isovalerate <=> NADPH + H+ + 2-Oxo-3-hydroxyisovalerate  (cytosol)
   Genes: ccon:AFK62_01235

10. L-Isoleucine:NAD+ oxidoreductase(deaminating), EC 1.4.1.9
   L-Isoleucine + H2O + NAD <=> 3MOP + NADH + NH3 + H+  (cytosol)
   Genes: blas:BSY18_22

11. (R)-2-Methylmalate Hydro-Lyase, EC 4.2.1.35
   D-Citramalate <=> H2O + Citraconate  (cytosol)
   Genes: esa:ESA_03267 or ebg:FAI37_03060

12. 2-methylmaleate hydratase
   Citraconate + H2O <=> D-erythro-3-Methylmalate  (cytosol)
   Genes: esa:ESA_03267 or ebg:FAI37_03060

13. (2R,3S)-3-methylmalate:NAD+ oxidoreductase, EC 1.1.1.85
   NAD + D-erythro-3-Methylmalate => NADH + CO2 + 2-Oxobutyrate  (cytosol)
   Genes: cui:AFK65_03515

14. Acetolactate Synthase, EC 2.2.1.6
   Pyruvate + H+ + 2-Oxobutyrate <=> CO2 + 2-Aceto-2-hydroxybutanoate  (cytosol)
   Genes: sfl:SF3843 or rub:GBA63_11955 or ecm:EcSMS35_0084 or esa:ESA_03787 or cmw:AFK63_15050

15. (S)-2-Aceto-2-hydroxybutanoate:NADP+ oxidoreductase (isomerizing), EC 1.1.1.86, 5.4.99.3
   2-Aceto-2-hydroxybutanoate <=> (R)-3-Hydroxy-3-methyl-2-oxopentanoate  (cytosol)
   Genes: ccon:AFK62_01235

16. (R)-2,3-Dihydroxy-3-methylpentanoate:NADP+ oxidoreductase, EC 1.1.1.86
   NADP + 2,3-Dihydroxy-3-methylvalerate <=> NADPH + H+ + (R)-3-Hydroxy-3-methyl-2-oxopentanoate  (cytosol)
   Genes: ccon:AFK62_01235

17. Dihydroxy-Acid Dehydratase, EC 4.2.1.9
   2,3-Dihydroxy-3-methylvalerate => H2O + 3MOP  (cytosol)
   Genes: csk:ES15_3709

18. (2R,3S)-3-isopropylmalate:NAD+ oxidoreductase, EC 1.1.1.85
   NAD + 3-Isopropylmalate <=> 2-isopropyl-3-oxosuccinate + NADH + H+  (cytosol)
   Genes: cui:AFK65_03515